EMBL GEMs Novosphingobium rosa NBRC 15208, a genome-scale metabolic model of Novosphingobium rosa NBRC 15208: subsystems with one or two reactions
The model file names no subsystems; reactions are grouped by the subsystem or pathway that their identifiers have in BiGG, VMH, KEGG or MetaCyc, so a group may be only a fragment of its pathway.

Benzoate degradation
1. 3-oxoadipyl-CoA thiolase, EC 2.3.1.174
   CoA + 3-Oxoadipyl-CoA → Acetyl-CoA + Succinyl-CoA  (cytosol)
   Genes: WP_068079576.1 or WP_068083019.1 or WP_068086923.1 or WP_068090329.1

Urea cycle and metabolism of amino groups
1. 4-Aminobutyraldehyde:NAD+ oxidoreductase, EC 1.2.1.3
   4-Aminobutanal + H2O + NADP+ → 4-Aminobutanoate + 2 H+ + NADPH  (cytosol)
   Genes: WP_068083423.1

Vitamins & Cofactor Biosynthesis
1. [acyl-carrier-protein] phosphodiesterase, EC 3.1.4.14
   Acyl carrier protein + H2O → Apoprotein + H+ + Pantetheine 4'-phosphate  (cytosol)
   Genes: WP_068081650.1

Nucleotide Metabolism
1. Adenylate kinase (Inorganic triphosphate), EC 2.7.4.3
   AMP + Inorganic triphosphate ⇌ ADP + Diphosphate  (cytosol)
   Genes: WP_068091519.1
2. CTP synthase  NH3, EC 6.3.4.2
   ATP + Ammonium + UTP → ADP + CTP + 2 H+ + Phosphate  (cytosol)
   Genes: WP_068084241.1

Nucleotides
1. Adenylate kinase (d form)
   DAMP + DATP ⇌ 2 DADP  (cytosol)
   Genes: WP_068091519.1

Coenzymes and prosthetic groups
1. 4 amino 5 hydroxymethyl 2 methylpyrimidine synthetase
   5-amino-1-(5-phospho-D-ribosyl)imidazole + H2O → 4-Amino-5-hydroxymethyl-2-methylpyrimidine + Glycolaldehyde + 0.5 O2 + Phosphate  (cytosol)
   Genes: WP_068089915.1

Purine metabolism (De novo)
1. Phosphoribosylaminoimidazole carboxylase  ATP dependent
   5-amino-1-(5-phospho-D-ribosyl)imidazole + ATP + CO2 + H2O → 5-amino-1-(5-phospho-D-ribosyl)imidazole-4-carboxylate + ADP + 2 H+ + Phosphate  (cytosol)
   Genes: WP_068088640.1 and WP_068088641.1

IMP Biosynthesis
1. Phosphoribosylaminoimidazole carboxylase, EC 4.1.1.21
   5-amino-1-(5-phospho-D-ribosyl)imidazole + CO2 ⇌ 5-amino-1-(5-phospho-D-ribosyl)imidazole-4-carboxylate + H+  (cytosol)
   Genes: WP_068088640.1 and WP_068088641.1

Glycerolipid metabolism
1. Alcohol dehydrogenase  glycerol  NADP, EC 1.1.1.72
   D-Glyceraldehyde + H+ + NADPH → Glycerol + NADP+  (cytosol)
   Genes: WP_068080566.1
2. D-Glyceraldehyde dehydrogenase, EC 1.2.1.3
   D-Glyceraldehyde + H2O + NAD+ → (R)-Glycerate + 2 H+ + NADH  (cytosol)
   Genes: WP_068083423.1 or WP_068084443.1

Redox Metabolism
1. Aldehyde dehydrogenase  formaldehyde  NAD, EC 1.2.1.46
   Formaldehyde + H2O + NAD+ → Formate + 2 H+ + NADH  (cytosol)
   Genes: WP_068084313.1 or WP_068084443.1 or WP_068086943.1 or WP_068093010.1

Ubiquinone Biosynthesis
1. S-adenosylmethione:2-demthylmenaquinone methyltransferase (menaquinone 8)
   2-Demethylmenaquinone 8 + S-Adenosyl-L-methionine + H+ → S-Adenosyl-L-homocysteine + Menaquinol 8  (cytosol)
   Genes: WP_068087678.1

Starch metabolism
1. Amylose hydrolysis by alpha-1,4-amylase
   199 H2O + Amylose (n=300 repeat units, alpha-1,4-glc) → 100 D-Glucose + 100 Maltose  (extracellular space)
   Genes: WP_068082953.1

Glycine, serine and threonine metabolism
1. Betaine-aldehyde dehydrogenase, EC 1.2.1.8
   Betaine aldehyde + H2O + NAD+ → Glycine betaine + 2 H+ + NADH  (cytosol)
   Genes: WP_068083950.1 or WP_068085255.1

Alternate Carbon and Nitrogen source, Amines and Polyamines Metabolism
1. Betaine-aldehyde dehydrogenase, EC 1.2.1.8
   Betaine aldehyde + H2O + NADP+ → Glycine betaine + 2 H+ + NADPH  (cytosol)
   Genes: WP_068083950.1 or WP_068085255.1
2. CHOLINE-SULFATASE-RXN, EC 3.1.6.6
   H2O + Choline sulfate → Choline + H+ + Sulfate  (cytosol)
   Genes: WP_068092204.1

Butanoate metabolism
1. R R  butanediol dehydrogenase, EC 1.1.1.4
   NAD+ + R R 2 3 Butanediol ⇌ H+ + NADH + R Acetoin  (cytosol)
   Genes: WP_084455526.1
2. HCO3 equilibration reaction, EC 4.2.1.1
   CO2 + H2O ⇌ H+ + Bicarbonate  (cytosol)
   Genes: WP_068082162.1 or WP_068088415.1 or WP_084455638.1 (can also be spontaneous)

Pyrimidine metabolism
1. DCTP deaminase, EC 3.5.4.13
   CTP + H+ + H2O → Ammonium + UTP  (cytosol)
   Genes: WP_068086302.1

Folate biosynthesis
1. Dihydroneopterin aldolase
   Dihydroneopterin → Glycolaldehyde + 2 Amino 4 hydroxy 6 hydroxymethyl 7 8 dihydropteridine  (cytosol)
2. Dihydropteroate synthase
   4-Aminobenzoate + 2 Amino 4 hydroxy 6 hydroxymethyl 7 8 dihydropteridine → Dihydropteroate + H2O  (cytosol)
   Genes: WP_068080205.1

UTP/CTP de novo Synthesis
1. DHORD3, EC 1.3.3.1
   (S)-Dihydroorotate + Menaquinone 6 ⇌ Orotate + Menaquinol 6  (cytosol)
   Genes: WP_068088220.1

Riboflavin metabolism
1. GTP cyclohydrolase II
   GTP + 3 H2O → Formate + 2 H+ + Diphosphate + 2 5 Diamino 6 hydroxy 4 5 phosphoribosylamino pyrimidine  (cytosol)
   Genes: WP_068081125.1 or WP_068089981.1
2. Diaminohydroxyphosphoribosylaminopyrimidine deaminase
   H+ + H2O + 2 5 Diamino 6 hydroxy 4 5 phosphoribosylamino pyrimidine → 5-Amino-6-(5'-phosphoribosylamino)uracil + Ammonium  (cytosol)
   Genes: WP_068093912.1

Cellulose Metabolism
1. Endoglucanase (beta-1,4 glc) (extracellular)
   124 H2O + Celluose (n=500 repeating units, beta-1,4 glc) → 125 Cellulose (n=4 repeating units)  (extracellular space)
   Genes: WP_068094239.1

Methane metabolism
1. Formate dehydrogenase, EC 1.2.1.2
   Formate + NAD+ → CO2 + NADH  (cytosol)
   Genes: WP_068093123.1 and WP_068093125.1

Energy Metabolism
1. Quinon:iron(III) oxidoreductase
   2 Fe3+ [extracellular space] + Ubiquinol [cytosol] → 2 Fe2+ [extracellular space] + 2 H+ [extracellular space] + Ubiquinone [cytosol]
2. NADH dehydrogenase
   3 H+ [cytosol] + NADH [cytosol] + Ubiquinone [cytosol] → NAD+ [cytosol] + 2 H+ [extracellular space] + Ubiquinol [cytosol]
   Genes: WP_068088344.1

Respiratory chain
1. FRDO, EC 1.18.1.2
   NADP+ + Reduced ferredoxin ⇌ H+ + NADPH + Oxidized ferredoxin  (cytosol)
   Genes: WP_068087974.1 and WP_068088085.1
2. LDH D1
   D-Lactate + Menaquinone 6 → Pyruvate + Menaquinol 6  (cytosol)
   Genes: WP_084455505.1

Membrane Metabolism
1. GGLUCT2
   5 L Glutamyl L alanine → L-Alanine + 5-Oxoproline  (cytosol)

Glyoxylate Metabolism
1. Glycolate dehydrogenase (NAD), EC 1.1.1.79
   Glyoxylate + H+ + NADH → Glycolate + NAD+  (cytosol)
   Genes: WP_068091001.1 or WP_068094827.1
2. Glycolate dehydrogenase (NADP), EC 1.1.1.79
   Glyoxylate + H+ + NADPH → Glycolate + NADP+  (cytosol)
   Genes: WP_068091001.1 or WP_068094827.1

Glycogen Metabolism
1. Glycogen hydrolysis by samylases
   1124 H2O + Glycogen (n=1500 repeat units) (glc alpha 1,4/6 glc) → 750 D-Glucose + 375 Maltose  (extracellular space)
   Genes: WP_068082953.1

Calvin cycle/Pentose phosphate pathway
1. Glyoxalase I; Ni-dependent, EC 4.4.1.5
   (R)-S-Lactoylglutathione ⇌ Reduced glutathione + Methylglyoxal  (cytosol)
   Genes: WP_068086219.1

Purine metabolism
1. Gnnuc, EC 3.2.2.8
   Guanosine + H2O → Guanine + D-Ribose  (cytosol)
   Genes: WP_068079816.1

Glutathione metabolism
1. Glutathione peridoxase, EC 1.11.1.9
   2 Reduced glutathione + Hydrogen peroxide → Oxidized glutathione + 2 H2O  (cytosol)
   Genes: WP_068088003.1 or WP_068095159.1 or WP_068095162.1
2. 5-Oxoproline amidohydrolase (ATP-hydrolysing) (ir), EC 3.5.2.9
   ATP + 2 H2O + 5-Oxoproline → ADP + L-Glutamate + H+ + Phosphate  (cytosol)
   Genes: WP_068094429.1 or WP_068094431.1

Laminarine Metabolism
1. Laminaribiase
   H2O + Laminaribiose → 2 D-Glucose  (cytosol)
   Genes: WP_068092131.1 or WP_084455515.1
2. Laminarinase (extracellular)
   14 H2O + Laminarin (n=30 repeat units, beta -1,3 glc) → 15 Laminaribiose  (extracellular space)
   Genes: WP_084455305.1

Photosynthesis
1. Mehler reaction, EC 1.6.3.2
   H+ + NADPH + 0.5 O2 → H2O + NADP+  (cytosol)
   Genes: WP_068092074.1

Inositol phosphate metabolism
1. Myo Inositol 1 phosphate synthase, EC 5.5.1.4
   D-Glucose 6-phosphate → 1D-myo-Inositol 1-phosphate  (cytosol)
   Genes: WP_068088617.1

1 2 Propanediol Catabolism
1. Methylmalonate-semialdehyde dehydrogenase (propanol), EC 1.2.1.87
   CoA + NAD+ + Propanal ⇌ H+ + NADH + Propanoyl-CoA  (cytosol)
   Genes: WP_068086720.1

Inositol Metabolism
1. Methylmalonate-semialdehyde dehydrogenase (malonic semialdehyde), EC 1.2.1.27
   CoA + Malonate semialdehyde + NAD+ → Acetyl-CoA + CO2 + NADH  (cytosol)
   Genes: WP_068086720.1 or WP_068093795.1

Propanoate metabolism
1. (S)-Methylmalonate semialdehyde:NAD+ oxidoreductase (CoA-propanoylating), EC 1.2.1.27
   CoA + NAD+ + (S)-Methylmalonate semialdehyde → CO2 + NADH + Propanoyl-CoA  (cytosol)
   Genes: WP_068093795.1
2. Propionyl-CoA carboxylase, EC 6.4.1.3
   ATP + Bicarbonate + Propanoyl-CoA → ADP + H+ + (S)-Methylmalonyl-CoA + Phosphate  (cytosol)
   Genes: WP_068089245.1

Sugar Metabolism
1. MOTS
   Maltoheptaose → Maltooligosyltrehalose  (cytosol)
   Genes: WP_068082431.1
2. MOTH
   H2O + Maltooligosyltrehalose → Maltopentaose + Trehalose  (cytosol)

Other
1. Ammomnium proton dissociation
   H+ + Ammonia ⇌ Ammonium  (cytosol)
   Genes: none (spontaneous)

Biomass and maintenance functions
1. Nucleoside-triphosphatase (ATP), EC 3.6.4.9
   ATP + H2O → ADP + H+ + Phosphate  (cytosol)
   Genes: WP_068081969.1 or WP_068085602.1 or WP_084455707.1
2. ATP maintenance requirement, EC 3.6.1.15, 3.6.1.3, 3.6.1.5
   ATP + H2O → ADP + H+ + Phosphate  (cytosol)
   Genes: none (spontaneous)

Fatty Acid Metabolism
1. PLIPA1E160, EC 3.1.1.32
   H2O + Phosphatidylethanolamine (dihexadecanoyl, n-C16:0) → 2-Acyl-sn-glycero-3-phosphoethanolamine (n-C16:0) + H+ + Hexadecanoate (n-C16:0)  (cytosol)
2. PLIPA1E180, EC 3.1.1.32
   H2O + Phosphatidylethanolamine (dioctadecanoyl, n-C18:0) → 2-Acyl-sn-glycero-3-phosphoethanolamine (n-C18:0) + H+ + Octadecanoate (n-C18:0)  (cytosol)

Respiration
1. Polyphosphate kinase
   ATP + Diphosphate → ADP + Inorganic triphosphate  (cytosol)
   Genes: WP_068090370.1 or WP_068091098.1
2. Polyphosphate kinase
   ATP + Phosphate → ADP + Diphosphate  (cytosol)
   Genes: WP_068090370.1 or WP_068091098.1

Vitamin B6 metabolism
1. Pyridoxine oxidase, EC 1.4.3.5
   O2 + Pyridoxine → Hydrogen peroxide + Pyridoxal  (cytosol)
   Genes: WP_084455719.1

Pyridoxine Metabolism
1. Pyridoxal oxidase, EC 1.4.3.5
   2 Hydrogen peroxide + Pyridoxamine → 2 H2O + Ammonium + 0.5 O2 + Pyridoxal  (cytosol)
   Genes: WP_084455719.1

Alternate Carbon source
1. Raffinose hydrolase, EC 3.2.1.26
   H2O + Raffinose → D-Fructose + Melibiose  (periplasm)

Secondary transporters
1. D sorbitol transport in via proton symport
   H+ [extracellular space] + D-Sorbitol [extracellular space] → H+ [cytosol] + D-Sorbitol [cytosol]
   Genes: WP_068079865.1

Glycogen and sucrose metabolism
1. Sucrose phosphate synthase, EC 2.4.1.14
   D-Fructose 6-phosphate + UDPglucose → H+ + Sucrose 6-phosphate + UDP  (cytosol)
   Genes: WP_068092262.1

Oxidoreduction of electron transfer metabolites
1. Succinyl-coA reductase (NADPH), EC 1.2.1.76
   H+ + NADPH + Succinyl-CoA ⇌ CoA + NADP+ + Succinic semialdehyde  (cytosol)
   Genes: WP_068091134.1

SUCC transport
1. Succinate transport via ABC system
   ATP [cytosol] + H2O [cytosol] + Succinate [extracellular space] → ADP [cytosol] + H+ [cytosol] + Phosphate [cytosol] + Succinate [cytosol]
   Genes: WP_068093811.1

Cofactor and Prosthetic Group Metabolism
1. Hydrogen peroxide reductase (thioredoxin), EC 1.11.1.16
   Hydrogen peroxide + Reduced thioredoxin → 2 H2O + Oxidized thioredoxin  (cytosol)
   Genes: WP_068095162.1 or (WP_068082393.1 and WP_068089885.1)

Tryptophan metabolism
1. Tryptophan transaminase, EC 2.6.1.27
   2-Oxoglutarate + L-Tryptophan ⇌ L-Glutamate + Indolepyruvate  (cytosol)
   Genes: WP_068079445.1 or WP_068085100.1 or WP_068091138.1